Pathway: Homologous recombination - Oleidesulfovibrio alaskensis
KEGG pathway dde03440
Organism: Oleidesulfovibrio alaskensis (Prokaryotes > Bacteria > Thermodesulfobacteriota > Oleidesulfovibrio)
Derived from the reference map by orthology, which does not show that the pathway is active here.
Class: Genetic Information Processing > Replication and repair

Homologous recombination (HR) is essential for the accurate repair of DNA double-strand breaks (DSBs), potentially lethal lesions. HR takes place in the late S-G2 phase of the cell cycle and involves the generation of a single-stranded region of DNA, followed by strand invasion, formation of a Holliday junction, DNA synthesis using the intact strand as a template, branch migration and resolution. It is investigated that RecA/Rad51 family proteins play a central role. The breast cancer susceptibility protein Brca2 and the RecQ helicase BLM (Bloom syndrome mutated) are tumor suppressors that maintain genome integrity, at least in part, through HR.

Genes
* Dde_2715: single-stranded-DNA-specific exonuclease RecJ [K07462; EC 3.1.-.-]
* Dde_1545: single-strand binding protein [K03111]
* Dde_2035: DNA repair protein RecO [K03584]
* Dde_0068: Recombination protein recR [K06187]
* Dde_2373: recA protein [K03553]
* Dde_2323: Holliday junction DNA helicase RuvA [K03550]
* Dde_2322: Holliday junction DNA helicase RuvB [K03551; EC 5.6.2.4]
* Dde_2324: crossover junction endodeoxyribonuclease RuvC [K01159; EC 3.1.21.10]
* Dde_0906: UvrD/REP helicase [K03581; EC 3.1.11.5]
* Dde_1922: UvrD/REP helicase [K03581; EC 3.1.11.5]
* Dde_2725: helicase, RecD/TraA family [K03581; EC 3.1.11.5]
* Dde_2196: DNA polymerase III, alpha subunit [K02337; EC 2.7.7.7]
* Dde_0002: DNA polymerase III, beta subunit [K02338; EC 2.7.7.7]
* Dde_0066: DNA polymerase III, subunits gamma and tau [K02343; EC 2.7.7.7]
* Dde_2441: hypothetical protein [K02340; EC 2.7.7.7]
* Dde_0177: DNA polymerase III subunit delta' [K02341; EC 2.7.7.7]
* Dde_0628: DNA polymerase III, epsilon subunit [K02342; EC 2.7.7.7]
* Dde_1519: primosomal protein N' [K04066; EC 5.6.2.4]
